Glyoxylate and dicarboxylate metabolism in Herbidospora mongoliensis NBRC 105882
Subsystem of EMBL GEMs Herbidospora mongoliensis NBRC 105882, a genome-scale metabolic model of Herbidospora mongoliensis NBRC 105882. It holds 3 reactions and 6 genes.
The model file names no subsystems; reactions are grouped by the subsystem or pathway that their identifiers have in BiGG, VMH, KEGG or MetaCyc, so a group may be only a fragment of its pathway.

- Glycolate + O2 => Glyoxylate + Hydrogen peroxide in the cytosol. Glycolate oxidase (EC 1.1.3.15), encoded by WP_083958253.1 or (WP_066365230.1 and WP_066365233.1 and WP_066365235.1).
- Glyoxylate + H2O + NAD+ => 2 H+ + NADH + Oxalate in the cytosol. Glyoxylate oxidase, encoded by WP_066359880.1.
- Glycine + H2O + O2 => Glyoxylate + Hydrogen peroxide + Ammonium in the cytosol. Glycine oxidase (EC 1.4.3.19, 1.4.3.3), encoded by WP_066368114.1.